Arginine biosynthesis in Glaciimonas PAMC28666

Genome GCF_016917355.1 (Betaproteobacteria); 11 of 12 orthologous groups present.

- ArgA, N-acetylglutamate synthase (COG1246; EC 2.3.1.1): JQN73_RS01260 (WP_205321298.1, 159 aa), JQN73_RS03820 (WP_205321834.1, 436 aa)
- ArgJ, Glutamate N-acetyltransferase (ornithine transacetylase) (COG1364; EC 2.3.1.1;EC 2.3.1.35): JQN73_RS06525 (WP_205322297.1, 412 aa)
- ArgB, N-acetylglutamate kinase (COG0548; EC 2.7.2.8): JQN73_RS03820 (WP_205321834.1, 436 aa), JQN73_RS07910 (WP_205322534.1, 300 aa)
- ArgC, N-acetyl-gamma-glutamylphosphate reductase (COG0002; EC 1.2.1.38): JQN73_RS06695 (WP_205322329.1, 345 aa)
- ArgD, Acetylornithine aminotransferase (COG4992; EC 2.6.1.11;EC 2.6.1.17): JQN73_RS04630 (WP_205321961.1, 408 aa), JQN73_RS07765 (WP_205322510.1, 411 aa)
- ArgE, Acetylornithine deacetylase (COG0624; EC 3.5.1.16): JQN73_RS06835 (WP_205322353.1, 400 aa), JQN73_RS09215 (WP_205322755.1, 412 aa), JQN73_RS10975 (WP_205323317.1, 421 aa), JQN73_RS14125 (WP_205319513.1, 586 aa), JQN73_RS16645 (WP_205319948.1, 389 aa), JQN73_RS17800 (WP_205320304.1, 380 aa), JQN73_RS22330 (WP_205321077.1, 427 aa)
- CarA, Carbamoylphosphate synthase small subunit (COG0505; EC 6.3.5.5): JQN73_RS19015 (WP_205320513.1, 387 aa)
- CarB, Carbamoylphosphate synthase large subunit (COG0458; EC 6.3.5.5): JQN73_RS19020 (WP_205320514.1, 1073 aa)
- ArgF, Ornithine carbamoyltransferase (COG0078; EC 2.1.3.3): JQN73_RS14790 (WP_205319627.1, 305 aa)
- ArgG, Argininosuccinate synthase (COG0137; EC 6.3.4.5): JQN73_RS14785 (WP_205319626.1, 409 aa)
- ArgH, Argininosuccinate lyase (COG0165; EC 4.3.2.1): JQN73_RS03675 (WP_205321813.1, 464 aa), JQN73_RS07720 (WP_240162468.1, 517 aa)
Not found in this genome: ArgD (COG0160)
